Pathway: Hippo signaling pathway - Mandrillus leucophaeus (drill)
KEGG pathway mleu04390
Organism: Mandrillus leucophaeus (drill) (Eukaryotes > Animals > Mammals > Primates)
Derived from the reference map by orthology, which does not show that the pathway is active here.
Class: Environmental Information Processing > Signal transduction

Interactions and regulation (reference wiring, genes placed by orthology)
- CRB2/CRB1 binds CRB2/CRB1.
- 105552371 [CDH1] binds 105552371 [CDH1].
- PARD6B/PARD6A binds PRKCZ/PRKCI.
- PATJ binds PALS1.
- PALS1 binds AMOT.
- AMOT binds WWTR1.
- LIMD1/AJUBA inhibits SAV1 and LATS1/LATS2.
- LATS1/LATS2 inhibits WWTR1 by phosphorylation.
- The complex of LLGL1/LLGL2 + SCRIB + DLG1 group (DLG1, DLG2, DLG3, DLG4, DLG5) indirectly inhibits WWTR1.
- The complex of WWC1 + NF2 + FRMD1/FRMD6 indirectly activates STK3.
- STK3 activates LATS1/LATS2 and MOB1A/MOB1B by phosphorylation.
- BTRC/FBXW11 inhibits WWTR1.
- CSNK1D/105538880 [CSNK1E] inhibits WWTR1.
- The complex of WWTR1 + TP73 induces expression of BBC3.
- The complex of WWTR1 + TEAD4 group (TEAD4, TEAD1, TEAD2, TEAD3) induces expression of CCN2 and GLI2.
- TGFB1/TGFB2/TGFB3 activates TGFBR1/TGFBR2.
- TGFBR1/TGFBR2 activates SMAD2/SMAD3 by phosphorylation.
- SMAD2/SMAD3 activates BMPR1A/BMPR1B/BMPR2 and SMAD1 by phosphorylation.
- SMAD2/SMAD3 binds SMAD4.
- BMPR1A/BMPR1B/BMPR2 activates SMAD1 by phosphorylation.
- SMAD1 binds SMAD4.
- RASSF6 inhibits STK3.
- RASSF1 activates STK3.
- PPP2CA group (PPP2CA, PPP2CB, PPP2R1A, PPP2R1B, PPP2R2D, PPP2R2A, PPP2R2B, PPP2R2C) inhibits STK3 by dephosphorylation.
- PPP2CA group activates WWTR1 by dephosphorylation.
- The complex of PPP1CB/PPP1CA/PPP1CC + TP53BP2 activates WWTR1 by dephosphorylation.
- WWTR1 induces expression of AREG, BIRC5/105537660 [BIRC5], AFP, ITGB2 and FGF1.
- The complex of SMAD4 + WWTR1 + SMAD2/SMAD3 induces expression of SERPINE1 and CCN2.
- BMP2 group (BMP2, BMP4, BMP5, BMP6, BMP7, BMP8A, GDF5, GDF6, GDF7, 105530676 [BMP7], 105537979 [BMP8]) activates BMPR1A/BMPR1B/BMPR2.
- WNT1 group (WNT1, WNT2, WNT2B, WNT3A, WNT3, WNT4, WNT5B, WNT5A, WNT6, WNT7A, WNT7B, WNT8A, WNT8B, WNT9A, WNT9B, WNT10A, WNT10B, WNT11, WNT16) activates FZD7 group (FZD7, FZD1, FZD2, FZD3, FZD4, FZD5, FZD6, FZD10).
- FZD7 group activates DVL3/DVL2/DVL1.
- The complex of CSNK1D/105538880 [CSNK1E] + DVL3/DVL2/DVL1 inhibits GSK3B.
- GSK3B inhibits the complex of CTNNB1 + APC/APC2 + AXIN1/AXIN2 by phosphorylation.
- The complex of WWTR1 + YWHAQ group (YWHAQ, YWHAZ, YWHAB, YWHAE, YWHAG, YWHAH, 105553393 [YWHAB_Q_Z]) inhibits CSNK1D/105538880 [CSNK1E].
- CTNNB1 activates TCF7 group (TCF7, TCF7L1, TCF7L2, LEF1).
- The complex of SMAD1 + SMAD4 induces expression of ID1 and ID2.
- The complex of TCF7 group + TEAD4 group induces expression of AXIN1/AXIN2, NKD2/NKD1, MYC, CCND1/CCND2/CCND3, SOX2, SNAI2 and BIRC3 group (BIRC3, BIRC2, BIRC5, 105537660 [BIRC5]).
- ACTG1/ACTB indirectly activates STK3.
- CTNNA2/CTNNA1 activates YWHAQ group.
- YWHAQ group binds WWTR1.

Genes
- WNT2 (105540833): protein Wnt-2 [K00182]
- WNT2B (105554323): protein Wnt-2b isoform X1 [K00182]
- WNT3A (105528825): protein Wnt-3a [K00312]
- WNT3 (105555138): proto-oncogene Wnt-3 [K00312]
- WNT4 (105546827): protein Wnt-4 [K00408]
- WNT5B (105529879): protein Wnt-5b isoform X1 [K00444]
- WNT5A (105552688): protein Wnt-5a isoform X1 [K00444]
- WNT6 (105528048): protein Wnt-6 [K00445]
- WNT7A (105542188): protein Wnt-7a [K00572]
- WNT7B (105542469): protein Wnt-7b [K00572]
- WNT8A (105531286): protein Wnt-8a [K00714]
- WNT8B (105537750): protein Wnt-8b [K00714]
- WNT9A (105528826): protein Wnt-9a [K01064]
- WNT9B (105555135): protein Wnt-9b [K01064]
- WNT10A (105528049): protein Wnt-10a [K01357]
- WNT10B (105544910): protein Wnt-10b [K01357]
- WNT11 (105546318): protein Wnt-11 [K01384]
- WNT16 (105550897): protein Wnt-16 isoform X1 [K01558]
- APC (105529034): adenomatous polyposis coli protein [K02085]
- APC2 (105551991): adenomatous polyposis coli protein 2 [K02085]
- CTNNB1 (105542652): catenin beta-1 isoform X1 [K02105]
- AXIN1 (105529686): axin-1 [K02157]
- FZD2 (105543809): frizzled-2 [K02235]
- FZD3 (105542358): frizzled-3 [K02329]
- DVL3 (105541030): segment polarity protein dishevelled homolog DVL-3 [K02353]
- DVL2 (105549903): segment polarity protein dishevelled homolog DVL-2 isoform X1 [K02353]
- DVL1 (105555178): LOW QUALITY PROTEIN: segment polarity protein dishevelled homolog DVL-1 [K02353]
- FZD4 (105543131): frizzled-4 [K02354]
- FZD5 (105549403): frizzled-5 [K02375]
- FZD6 (105542117): frizzled-6 isoform X1 [K02376]
- FZD7 (105535410): frizzled-7 [K02432]
- FZD1 (105550966): LOW QUALITY PROTEIN: frizzled-1 [K02432]
- TCF7 (105531321): transcription factor 7 isoform X1 [K02620]
- FZD10 (105541081): frizzled-10 [K02842]
- GSK3B (105544615): glycogen synthase kinase-3 beta isoform X1 [K03083; EC 2.7.11.26]
- WNT1 (105544955): proto-oncogene Wnt-1 [K03209]
- NKD2 (105528141): naked cuticle [K03213]
- NKD1 (105545642): naked cuticle [K03213]
- BTRC (105537765): F-box/WD repeat-containing protein 1A isoform X1 [K03362]
- FBXW11 (105544974): F-box/WD repeat-containing protein 11 isoform X1 [K03362]
- PPP2R1A (105528891): serine/threonine-protein phosphatase 2A 65 kDa regulatory subunit A alpha isoform [K03456]
- PPP2R1B (105537397): serine/threonine-protein phosphatase 2A 65 kDa regulatory subunit A beta isoform isoform X1 [K03456]
- SERPINE1 (105543353): plasminogen activator inhibitor 1 isoform X1 [K03982]
- PPP2R2D (105540292): serine/threonine-protein phosphatase 2A 55 kDa regulatory subunit B delta isoform isoform X1 [K04354]
- PPP2R2A (105542334): serine/threonine-protein phosphatase 2A 55 kDa regulatory subunit B alpha isoform isoform X1 [K04354]
- PPP2R2B (105554910): serine/threonine-protein phosphatase 2A 55 kDa regulatory subunit B beta isoform isoform X1 [K04354]
- PPP2R2C (105555283): protein phosphatase 2, regulatory subunit B, gamma isoform X1 [K04354]
- MYC (105537628): myc proto-oncogene protein [K04377]
- PPP2CA (105531324): serine/threonine-protein phosphatase 2A catalytic subunit alpha isoform [K04382; EC 3.1.3.16]
- PPP2CB (105537996): serine/threonine-protein phosphatase 2A catalytic subunit beta isoform [K04382; EC 3.1.3.16]
- AXIN2 (105548236): axin-2 [K04385]
- TGFBR2 (105543507): TGF-beta receptor type-2 [K04388; EC 2.7.11.30]
- STK3 (105553853): serine/threonine-protein kinase 3 [K04412]
- TCF7L1 (105528862): transcription factor 7-like 1 [K04490]
- TCF7L2 (105530146): transcription factor 7-like 2 isoform X1 [K04491]
- LEF1 (105546575): lymphoid enhancer-binding factor 1 isoform X1 [K04492]
- SMAD2 (105531149): mothers against decapentaplegic homolog 2 isoform X1 [K04500]
- SMAD4 (105531177): mothers against decapentaplegic homolog 4 [K04501]
- CCND1 (105544506): G1/S-specific cyclin-D1 [K04503]
- BMP4 (105553593): bone morphogenetic protein 4 [K04662]
- BMP5 (105555236): bone morphogenetic protein 5 [K04663]
- GDF5 (105533838): growth differentiation factor 5 [K04664]
- BMPR2 (105535403): bone morphogenetic protein receptor type-2 [K04671; EC 2.7.11.30]
- BMPR1A (105550469): bone morphogenetic protein receptor type-1A [K04673; EC 2.7.11.30]
- TGFBR1 (105549297): TGF-beta receptor type-1 [K04674; EC 2.7.11.30]
- SMAD1 (105544583): mothers against decapentaplegic homolog 1 [K04676]
- ID1 (105539499): DNA-binding protein inhibitor ID1 [K04680]
- 105552371: cadherin-1 [K05689]
- CTNNA2 (105530684): catenin alpha [K05691]
- CTNNA1 (105551834): catenin alpha [K05691]
- ACTG1 (105549083): actin, cytoplasmic 2 [K05692]
- ACTB (105551087): actin, cytoplasmic 1 isoform X1 [K05692]
- SNAI2 (105553470): snail 2 [K05706]
- PRKCI (105549707): protein kinase C iota type [K06069; EC 2.7.11.13]
- PALS1 (105549626): MAGUK p55 subfamily member 5 isoform X1 [K06091]
- PATJ (105545897): LOW QUALITY PROTEIN: inaD-like protein [K06092]
- PARD6B (105548954): partitioning defective 6 homolog beta [K06093]
- PARD6A (105551470): partitioning defective 6 homolog alpha isoform X1 [K06093]
- LLGL1 (105536038): lethal(2) giant larvae protein homolog 1 [K06094]
- LLGL2 (105539175): lethal(2) giant larvae protein homolog 2 isoform X1 [K06094]
- PPP1CB (105533954): serine/threonine-protein phosphatase PP1-beta catalytic subunit [K06269; EC 3.1.3.16]
- PPP1CA (105544467): serine/threonine-protein phosphatase PP1-alpha catalytic subunit [K06269; EC 3.1.3.16]
- PPP1CC (105552307): serine/threonine-protein phosphatase PP1-gamma catalytic subunit [K06269; EC 3.1.3.16]
- ITGB2 (105555510): integrin beta-2 isoform X1 [K06464]
- YWHAE (105553496): 14-3-3 protein epsilon isoform X1 [K06630]
- MOB1A (105540222): MOB kinase activator 1 [K06685]
- MOB1B (105552464): MOB kinase activator 1 [K06685]
- CCN2 (105552383): connective tissue growth factor (insulin-like growth factor-binding protein 8) [K06827]
- 105537660: baculoviral IAP repeat-containing protein 5-like isoform X1 [K08731]
- BIRC5 (105545796): baculoviral IAP repeat-containing protein 5 isoform X1 [K08731]
- LATS1 (105528779): serine/threonine-protein kinase LATS1 [K08791; EC 2.7.11.1]
- LATS2 (105537059): serine/threonine-protein kinase LATS2 [K08791; EC 2.7.11.1]
- CSNK1D (105552638): casein kinase I isoform delta isoform X1 [K08959; EC 2.7.11.1]
- 105538880: casein kinase I isoform epsilon [K08960; EC 2.7.11.1]
- TEAD4 (105529898): transcriptional enhancer factor [K09448]
- TEAD1 (105534328): transcriptional enhancer factor [K09448]
- TEAD2 (105539153): transcriptional enhancer factor [K09448]
- TEAD3 (105544395): transcriptional enhancer factor [K09448]
- AREG (105529096): amphiregulin [K09782]
- RASSF1 (105548978): Ras association domain-containing protein 1 [K09850]
- RASSF6 (105531137): Ras association domain-containing protein 6 [K09854]
- BBC3 (105531978): bcl-2-binding component 3 [K10132]
- TP73 (105545505): tumor protein p73 [K10148]
- CCND2 (105551132): G1/S-specific cyclin-D2 isoform X1 [K10151]
- CCND3 (105544297): G1/S-specific cyclin-D3 isoform X1 [K10152]
- DLG4 (105549905): disks large homolog 4 isoform X1 [K11828]
- DLG2 (105551253): disks large homolog 2 isoform X1 [K12075]
- DLG1 (105545916): disks large homolog 1 isoform X1 [K12076]
- TGFB1 (105542552): transforming growth factor beta-1 [K13375]
- TGFB2 (105544786): transforming growth factor beta-2 isoform X1 [K13376]
- TGFB3 (105540815): transforming growth factor beta-3 [K13377]
- BMPR1B (105549600): bone morphogenetic protein receptor type-1B isoform X1 [K13578; EC 2.7.11.30]
- BIRC3 (105542732): baculoviral IAP repeat-containing protein 3 [K16060]
- BIRC2 (105542734): baculoviral IAP repeat-containing protein 2 isoform X1 [K16060]
- AFP (105531140): alpha-fetoprotein [K16144]
- SCRIB (105536306): protein scribble homolog [K16175]
- YWHAQ (105528530): 14-3-3 protein theta isoform X1 [K16197]
- YWHAZ (105542098): 14-3-3 protein zeta/delta isoform X1 [K16197]
- YWHAB (105552102): 14-3-3 protein beta/alpha [K16197]
- 105553393: LOW QUALITY PROTEIN: 14-3-3 protein beta/alpha [K16197]
- YWHAG (105536867): 14-3-3 protein gamma [K16198]
- YWHAH (105538952): 14-3-3 protein eta isoform X1 [K16198]
- BMP6 (105546481): bone morphogenetic protein 6 [K16620]
- 105530676: bone morphogenetic protein 7 [K16621]
- BMP7 (105538315): bone morphogenetic protein 7 [K16621]
- BMP8A (105537961): bone morphogenetic protein 8 [K16622]
- 105537979: bone morphogenetic protein 8 [K16622]
- CRB2 (105528685): protein crumbs [K16681]
- CRB1 (105550682): protein crumbs [K16681]
- LIMD1 (105540443): LIM domain-containing protein 1 [K16682]
- AJUBA (105547175): LIM domain-containing protein ajuba isoform X1 [K16682]
- NF2 (105550718): merlin [K16684]
- WWC1 (105552256): protein KIBRA [K16685]
- SAV1 (105553621): scaffold protein salvador [K16686]
- SOX2 (105531067): transcription factor SOX2 (SOX group B) [K16796]
- GLI2 (105542064): zinc finger protein GLI2 [K16798]
- AMOT (105542829): angiomotin [K16819]
- WWTR1 (105534106): WW domain-containing transcription regulator protein 1 [K16820]
- FRMD1 (105553562): FERM domain-containing protein 1 [K16821]
- FRMD6 (105553609): FERM domain-containing protein 6 [K16822]
- TP53BP2 (105554490): apoptosis-stimulating of p53 protein 2 [K16823]
- ID2 (105528542): DNA-binding protein inhibitor ID2 [K17693]
- FGF1 (105549556): LOW QUALITY PROTEIN: fibroblast growth factor 1 [K18496]
- PRKCZ (105544659): protein kinase C zeta type isoform X1 [K18952; EC 2.7.11.13]
- GDF6 (105538749): growth differentiation factor 6 [K20012]
- GDF7 (105533087): growth differentiation factor 7 [K20013]
- DLG3 (105548146): disks large homolog 3 isoform X1 [K21098]
- BMP2 (105552761): bone morphogenetic protein 2 [K21283]
- SMAD3 (105530839): mothers against decapentaplegic homolog 3 isoform X1 [K23605]
- DLG5 (105535688): discs large protein 5 [K24050]
